Pathway: Sulfur metabolism - Serratia ficaria
KEGG pathway sfj00920
Organism: Serratia ficaria (Prokaryotes > Bacteria > Enterobacteria > Serratia)
The steps and any description are KEGG's general ones. This genome's genes are matched to them by orthology.
Class: Metabolism > Energy metabolism

Sulfur is an essential element for life and the metabolism of organic sulfur compounds plays an important role in the global sulfur cycle. Sulfur occurs in various oxidation states ranging from +6 in sulfate to -2 in sulfide (H2S). Sulfate reduction can occur in both an energy consuming assimilatory pathway and an energy producing dissimilatory pathway. The assimilatory pathway, which is found in a wide range of organisms, produces reduced sulfur compounds for the biosynthesis of S-containing amino acids and does not lead to direct excretion of sulfide. In the dissimilatory pathway, which is restricted to obligatory anaerobic bacterial and archaeal lineages, sulfate (or sulfur) is the terminal electron acceptor of the respiratory chain producing large quantities of inorganic sulfide. Both pathways start from the activation of sulfate by reaction with ATP to form adenylyl sulfate (APS). In the assimilatory pathway APS is converted to 3'-phosphoadenylyl sulfate (PAPS) and then reduced to sulfite, and sulfite is further reduced to sulfide by the assimilatory sulfite reductase. In the dissimilatory pathway APS is directly reduced to sulfite, and sulfite is further reduced to sulfide by the dissimilatory sulfite reductase. The capacity for oxidation of sulfur is quite widespread among bacteria and archaea, comprising phototrophs and chemolithoautotrophs. The SOX (sulfur-oxidation) system is a well-known sulfur oxidation pathway and is found in both photosynthetic and non-photosynthetic sulfur-oxidizing bacteria. Green sulfur bacteria and purple sulfur bacteria carry out anoxygenic photosynthesis with reduced sulfur compounds such as sulfide and elemental sulfur, as well as thiosulfate (in some species with the SOX system), as the electron donor for photoautotrophic growth. In some chemolithoautotrophic sulfur oxidizers (such as Thiobacillus denitrificans), it has been suggested that dissimilatory sulfur reduction enzymes operate in the reverse direction, forming a sulfur oxidation pathway from sulfite to APS and then to sulfate.

Assimilatory sulfate reduction, sulfate => H2S (module M00176, complete in this genome):
1) Sulfate <=> Adenylyl sulfate. ATP + Sulfate <=> Diphosphate + Adenylyl sulfate (R00529, EC 2.7.7.4). Catalysed by sulfate adenylyltransferase subunit 1: cysN (SAMEA4384070_0847); sulfate adenylyltransferase subunit 2: cysD (SAMEA4384070_0846).
2) Adenylyl sulfate => 3'-Phosphoadenylyl sulfate. ATP + Adenylyl sulfate <=> ADP + 3'-Phosphoadenylyl sulfate (R00509, EC 2.7.1.25). Catalysed by adenylylsulfate kinase: cysC (SAMEA4384070_0848).
3) 3'-Phosphoadenylyl sulfate => Sulfite. Thioredoxin + 3'-Phosphoadenylyl sulfate <=> Thioredoxin disulfide + Sulfite + Adenosine 3',5'-bisphosphate (R02021, EC 1.8.4.8). Catalysed by phosphoadenosine phosphosulfate reductase: cysH (SAMEA4384070_0843).
4) Sulfite <=> Hydrogen sulfide. Hydrogen sulfide + 3 NADP+ + 3 H2O <=> Sulfite + 3 NADPH + 3 H+ (R00858, EC 1.8.1.2). Catalysed by sulfite reductase (NADPH) flavoprotein alpha-component: cysJ (SAMEA4384070_0841); sulfite reductase (NADPH) hemoprotein beta-component: cysI (SAMEA4384070_0842).

Cysteine biosynthesis, serine => cysteine (module M00021, complete in this genome):
1) L-Serine => O-Acetyl-L-serine. L-Serine + Acetyl-CoA <=> O-Acetyl-L-serine + CoA (R00586, EC 2.3.1.30). Catalysed by serine O-acetyltransferase: cysE (SAMEA4384070_4748).
2) O-Acetyl-L-serine + Hydrogen sulfide => L-Cysteine. O-Acetyl-L-serine + Hydrogen sulfide <=> L-Cysteine + Acetate (R00897, EC 2.5.1.47). Catalysed by cysteine synthase: cysK_1 (SAMEA4384070_1130), cysK_2 (SAMEA4384070_3575).

Further reactions:
- 3'-Phosphoadenylyl sulfate => Adenylyl sulfate. 3'-Phosphoadenylyl sulfate + H2O <=> Adenylyl sulfate + Orthophosphate (R00508, EC 3.1.3.7). Catalysed by 3'(2'), 5'-bisphosphate nucleotidase: cysQ (SAMEA4384070_0473).
- O-Succinyl-L-homoserine + Hydrogen sulfide => Succinate + L-Homocysteine. O-Succinyl-L-homoserine + Hydrogen sulfide <=> L-Homocysteine + Succinate (R01288, EC 2.5.1.48). Catalysed by cystathionine gamma-synthase: metB (SAMEA4384070_4720).
- Hydrogen sulfide => Polysulfide. n Hydrogen sulfide + n Quinone <=> Polysulfide + n Hydroquinone (R10152, EC 1.8.5.4). Catalysed by sulfide:quinone oxidoreductase: fccB (SAMEA4384070_0828).
- Thiosulfate => Sulfite. Thiosulfate + Cyanide ion <=> Sulfite + Thiocyanate (R01931, EC 2.8.1.1). Catalysed by thiosulfate/3-mercaptopyruvate sulfurtransferase: sseA (SAMEA4384070_1481); thiosulfate sulfurtransferase: glpE (SAMEA4384070_4595).
- L-Homoserine => O-Succinyl-L-homoserine. Succinyl-CoA + L-Homoserine <=> CoA + O-Succinyl-L-homoserine (R01777, EC 2.3.1.46). Catalysed by homoserine O-succinyltransferase/O-acetyltransferase: metA (SAMEA4384070_4464).
- Taurine => Sulfite. Taurine + 2-Oxoglutarate + Oxygen <=> Sulfite + Aminoacetaldehyde + Succinate + CO2 (R05320, EC 1.14.11.17). Catalysed by taurine dioxygenase: tauD (SAMEA4384070_4526).
- Alkanesulfonate => Sulfite. Alkanesulfonate + Reduced FMN + Oxygen <=> Aldehyde + FMN + Sulfite + H2O (R07210, EC 1.14.14.5). Catalysed by FMN reductase: ssuE (SAMEA4384070_1778); alkanesulfonate monooxygenase: ssuD_2 (SAMEA4384070_1776), ssuD_3 (SAMEA4384070_2029), ssuD_4 (SAMEA4384070_3240).
- Dimethyl sulfone => Methanesulfonic acid. Dimethyl sulfone + 2 Reduced FMN + 2 Oxygen <=> Methanesulfonic acid + Formaldehyde + 2 FMN + 2 H2O (R10203, EC 1.14.14.35). Catalysed by dimethylsulfone monooxygenase: ssuD_1 (SAMEA4384070_0605).
- Methanesulfonic acid => Sulfite. Methanesulfonic acid + Reduced FMN + Oxygen <=> FMN + Sulfite + H2O + Formaldehyde (R10206, EC 1.14.14.34, 1.14.14.5). Catalysed by FMN reductase: ssuE; alkanesulfonate monooxygenase: ssuD_2, ssuD_3, ssuD_4.

Other genes on the map:
- ssuB_1 (SAMEA4384070_1774): Aliphatic sulfonates import ATP-binding protein SsuB [K15555; EC 7.6.2.14]
- ssuC_1 (SAMEA4384070_1775): Putative aliphatic sulfonates transport permease protein ssuC [K15554]
- ssuA_1 (SAMEA4384070_1777): Putative aliphatic sulfonates-binding protein precursor [K15553]
- ssuB_2 (SAMEA4384070_2024): Aliphatic sulfonates import ATP-binding protein SsuB [K15555; EC 7.6.2.14]
- ssuC_2 (SAMEA4384070_2025): Putative aliphatic sulfonates transport permease protein ssuC [K15554]
- SAMEA4384070_2026: ABC-type taurine transport system, periplasmic component [K15553]
- ssuA_2 (SAMEA4384070_2027): Putative aliphatic sulfonates-binding protein precursor [K15553]
- ssuA_3 (SAMEA4384070_2033): Putative aliphatic sulfonates-binding protein precursor [K15553]
- ssuA_4 (SAMEA4384070_2545): Putative aliphatic sulfonates-binding protein precursor [K15553]
- cysA_3 (SAMEA4384070_3584): Sulfate/thiosulfate import ATP-binding protein CysA [K02045; EC 7.3.2.3]
- cysW_3 (SAMEA4384070_3585): Sulfate transport system permease protein CysW [K02047]
- cysW_4 (SAMEA4384070_3586): Sulfate transport system permease protein CysW [K02046]
- cysP (SAMEA4384070_3587): Thiosulfate-binding protein precursor [K02048]
- ssuC_4 (SAMEA4384070_4527): Putative aliphatic sulfonates transport permease protein ssuC [K15552]
- cmpD_2 (SAMEA4384070_4528): Bicarbonate transport ATP-binding protein CmpD [K10831; EC 7.6.2.7]
- tauA (SAMEA4384070_4529): Sulfate starvation-induced protein 1 [K15551]
- sbp_2 (SAMEA4384070_4740): Sulfate starvation-induced protein 2 [K23163]

Compounds on the reference map, across all species:
Acetate; Succinate; 3'-Phosphoadenylyl sulfate; Adenosine 3',5'-bisphosphate; Sulfate; L-Serine; L-Methionine; Acetaldehyde; Sulfur; Sulfite; L-Cysteine; L-Homocysteine; Adenylyl sulfate; Taurine; L-Homoserine; Hydrogen sulfide; Thiosulfate; Methanethiol; Acrylic acid; Dimethyl sulfide; Propenoyl-CoA; O-Acetyl-L-serine; 3-Hydroxypropanoate; O-Succinyl-L-homoserine; 4-Methylthio-2-oxobutanoic acid; Trithionate; Tetrathionate; S-Methyl-L-methionine; 2-(Methylthio)ethanesulfonate; S,S-Dimethyl-beta-propiothetin; 3-(Methylthio)propanoate; Dimethyl sulfone; Dimethyl sulfoxide; Methanesulfonic acid; Alkanesulfonate; S-Sulfanylglutathione; Polysulfide; 3-(Methylthio)propanoyl-CoA; 3-(Methylthio)acryloyl-CoA; (2R)-2-Hydroxy-4-(methylsulfanyl)butanoate; (2R)-4-(Dimethylsulfaniumyl)-2-hydroxybutanoate; Protein-trisulfide; 3-Aminopropyl(dimethyl)sulfanium; 3-Dimethylsulfoniopropionaldehyde

Modules complete in this genome:
- Cysteine biosynthesis, serine => cysteine (M00021)
- Assimilatory sulfate reduction, sulfate => H2S (M00176)

Related pathways:
- Glycine, serine and threonine metabolism; Cysteine and methionine metabolism; Propanoate metabolism; Methane metabolism; Other carbon fixation pathways
